# Protein biosynthesis > organelle machinery > plastidial ribosome > small ribosomal subunit proteome > component psRPS15

Organism: Panicum hallii
Source: MapMan bin assignment (PLAZA 5.0)

Genes assigned to this bin (3):
- Pahal.8G173800
- Pahal.9G361300
- Pahal.1G229900

Identifier: 17.7.2.2.15
Parent bin: Protein biosynthesis > organelle machinery > plastidial ribosome > small ribosomal subunit proteome
